Organism: Pedobacter ginsengisoli. Proteins placed by automatic annotation (unreviewed entries).

Sub-pathway: N(2)-acetyl-L-ornithine from L-glutamate
Step 2 of 4: acetylglutamate kinase (EC 2.7.2.8). Genes: argB (CPT03_18125, A0A2D1U9E9)
  N-acetyl-L-glutamate + ATP = N-acetyl-L-glutamyl 5-phosphate + ADP [RHEA:14629]
Step 3 of 4: N-acetyl-gamma-glutamyl-phosphate reductase (EC 1.2.1.38). Genes: argC (CPT03_18140, A0A2D1U9F8)
  N-acetyl-L-glutamate 5-semialdehyde + phosphate + NADP(+) = N-acetyl-L-glutamyl 5-phosphate + NADPH + H(+) [RHEA:21588]

Sub-pathway: carbamoyl phosphate from bicarbonate
Step 1 of 1: carbamoyl-phosphate synthase (glutamine-hydrolyzing) (EC 6.3.5.5). Genes: carA (CPT03_21680, A0A2D1UB85)
  hydrogencarbonate + L-glutamine + 2 ATP + H2O = carbamoyl phosphate + L-glutamate + 2 ADP + phosphate + 2 H(+) [RHEA:18633]
  L-glutamine + H2O = L-glutamate + NH4(+) [RHEA:15889]

Sub-pathway: L-arginine from L-ornithine and carbamoyl phosphate
Step 3 of 3: argininosuccinate lyase (EC 4.3.2.1). Genes: argH (CPT03_18110, A0A2D1U9I9)
  2-(N(omega)-L-arginino)succinate = fumarate + L-arginine [RHEA:24020]

Not placed at a step:
Member: N-succinylornithine carbamoyltransferase (EC 2.1.3.11). Genes: argF' (CPT03_18130, A0A2D1U9Q4)
  N(2)-succinyl-L-ornithine + carbamoyl phosphate = N(2)-succinyl-L-citrulline + phosphate + H(+) [RHEA:25884]
Other members. Genes: argG (CPT03_18145, A0A2D1U9H0)

Pathway: L-arginine biosynthesis (amino-acid biosynthesis) in Pedobacter ginsengisoli.
